MapMan bin: Secondary metabolism > phenolics > flavonoid biosynthesis > dihydroflavonols > flavonoid 3'-hydroxylase
Species: Utricularia gibba
Database: MapMan bin assignment (PLAZA 5.0)
Identifier: 9.2.2.5.1
Parent bin: Secondary metabolism > phenolics > flavonoid biosynthesis > dihydroflavonols

Genes assigned to this bin (2):
- unitig_62.g23554
- unitig_62.g23556
